Organism: Olea europaea
Source: MapMan bin assignment (PLAZA 5.0)

Genes assigned to this bin (6):
Oeu015460.1, Oeu018506.1, Oeu020386.4, Oeu046043.1, Oeu051273.1, Oeu062016.3

MapMan bin: Lipid metabolism > phytosterol biosynthesis > phytosterol glycosylation > UDP-glucose:sterol glucosyltransferase
Identifier: 5.5.3.1
Parent bin: Lipid metabolism > phytosterol biosynthesis > phytosterol glycosylation
